EMBL GEMs Bartonella apis BBC0122: Nucleotides
Organism: Bartonella apis BBC0122
3 reactions and 1 gene.
The model file names no subsystems; reactions are grouped by the subsystem or pathway that their identifiers have in BiGG, VMH, KEGG or MetaCyc, so a group may be only a fragment of its pathway.

1. Adenylate kinase (d form) (ADKd)
   DAMP + DATP <-> 2 DADP  (cytosol)
   Genes: WP_077992500.1

2. Adenylate kinase (CPK1)
   CMP + CTP <-> 2 CDP  (cytosol)
   Genes: WP_077992500.1

3. Adenylate kinase (CYTK2_1)
   CTP + DCMP <-> CDP + DCDP  (cytosol)
   Genes: WP_077992500.1